One subsystem of EMBL GEMs Thermaerobacter subterraneus DSM 13965, a genome-scale metabolic model of Thermaerobacter subterraneus DSM 13965: 17 reactions and 8 genes.
The model file names no subsystems; reactions are grouped by the subsystem or pathway that their identifiers have in BiGG, VMH, KEGG or MetaCyc, so a group may be only a fragment of its pathway.

1. Homoserine O trans acetylase, EC 2.3.1.31
   Acetyl-CoA + L-Homoserine <=> CoA + O Acetyl L homoserine  (cytosol)
   Genes: WP_006903752.1 or WP_006903860.1

2. O acetylhomoserine  thiol  lyase, EC 2.5.1.49
   Hydrogen sulfide + O Acetyl L homoserine => Acetate + H+ + L-Homocysteine  (cytosol)
   Genes: WP_006903752.1

3. Adenosylhomocysteinase, EC 3.3.1.1
   S-Adenosyl-L-homocysteine + H2O <=> Adenosine + L-Homocysteine  (cytosol)
   Genes: WP_006904853.1

4. Homocysteine S-methyltransferase, EC 2.1.1.10
   S-Adenosyl-L-methionine + L-Homocysteine => S-Adenosyl-L-homocysteine + H+ + L-Methionine  (cytosol)
   Genes: WP_006903888.1

5. Cytosine 5 methyltransferase, EC 2.1.1.37
   S-Adenosyl-L-methionine + Cytosine <=> S-Adenosyl-L-homocysteine + H+ + 5-Methylcytosine  (cytosol)

6. Methionine adenosyltransferase, EC 2.5.1.6
   ATP + H2O + L-Methionine => S-Adenosyl-L-methionine + Phosphate + Diphosphate  (cytosol)
   Genes: WP_006904663.1

7. Methionine oxidation (spontaneous)
   Hydrogen peroxide + L-Methionine => H2O + L-Methionine Sulfoxide  (cytosol)
   Genes: none (spontaneous)

8. L-methionine-S-oxide reductase, EC 1.8.4.14
   L-Methionine Sulfoxide + Reduced thioredoxin => H2O + L-Methionine + Oxidized thioredoxin  (cytosol)
   Genes: WP_006903282.1

9. Methionine oxidation 2 (spontaneous)
   Hydrogen peroxide + L-Methionine => H2O + L-methionine-R-sulfoxide  (cytosol)
   Genes: none (spontaneous)

10. L-methionine-R-sulfoxide reductase, EC 1.8.4.14
   L-methionine-R-sulfoxide + Reduced thioredoxin => H2O + L-Methionine + Oxidized thioredoxin  (cytosol)
   Genes: WP_006903282.1

11. Methionine synthase, EC 2.1.1.13
   5-Methyltetrahydrofolate + L-Homocysteine => H+ + L-Methionine + 5,6,7,8-Tetrahydrofolate  (cytosol)
   Genes: WP_006903504.1

12. METS, EC 2.1.1.13
   5-Methyltetrahydrofolate + L-Homocysteine => L-Methionine + 5,6,7,8-Tetrahydrofolate  (cytosol)
   Genes: WP_006903504.1

13. Homoserine O-succinyltransferase, EC 2.3.1.46
   L-Homoserine + Succinyl-CoA => CoA + O-Succinyl-L-homoserine  (cytosol)

14. O-succinylhomoserine lyase (L-cysteine), EC 2.5.1.48
   L-Cysteine + O-Succinyl-L-homoserine => L-Cystathionine + H+ + Succinate  (cytosol)
   Genes: WP_006903752.1

15. Cystathionine g lyase, EC 4.4.1.1
   L-Cystathionine + H2O => 2-Oxobutanoate + L-Cysteine + Ammonium  (cytosol)
   Genes: WP_006903507.1

16. Cystathionine b-lyase, EC 4.4.1.8
   L-Cystathionine + H2O => L-Homocysteine + Ammonium + Pyruvate  (cytosol)
   Genes: WP_006903507.1

17. O-succinylhomoserine lyase (H2S), EC 2.5.1.48
   Hydrogen sulfide + O-Succinyl-L-homoserine => H+ + L-Homocysteine + Succinate  (cytosol)
   Genes: WP_006903752.1

Subsystem: Methionine Metabolism